Psychrobacter_glaciei_A18_bc62_testmultiplegenomes (TheMEMOLab/SalmonMicrobialGenomeAtlas_SMGA): Vitamin B6 metabolism
Organism: Psychrobacter glaciei
10 reactions and 6 genes.

reaction | equation | compartment | EC | gene rule | PMID
Erythronate 4-phosphate (4per) dehydrogenase | 4-Phospho-D-erythronate + Nicotinamide adenine dinucleotide <-> proton + Nicotinamide adenine dinucleotide - reduced + 2-Oxo-3-hydroxy-4-phosphobutanoate | cytosol | 1.1.1.290 | Psychrobacter_glaciei_A18_bc62__testmultiplegenomes.RAST.CDS.2326 | -
O-Phospho-4-hydroxy-L-threonine:2-oxoglutarate aminotransferase | L-glutamate + 2-Oxo-3-hydroxy-4-phosphobutanoate <-> 2-Oxoglutarate + O-Phospho-4-hydroxy-L-threonine | cytosol | 2.6.1.52 | Psychrobacter_glaciei_A18_bc62__testmultiplegenomes.RAST.CDS.1011 | -
4-Hydroxy-L-threonine synthase | Water + O-Phospho-4-hydroxy-L-threonine -> 4-Hydroxy-L-threonine + hydrogenphosphate | cytosol | 4.2.3, 4.2.3.1 | Psychrobacter_glaciei_A18_bc62__testmultiplegenomes.RAST.CDS.2747 | -
NAD-dependent threonine 4-phosphate dehydrogenase | Nicotinamide adenine dinucleotide + O-Phospho-4-hydroxy-L-threonine <-> 2-Amino-3-oxo-4-phosphonooxybutyrate + proton + Nicotinamide adenine dinucleotide - reduced | cytosol | - | Psychrobacter_glaciei_A18_bc62__testmultiplegenomes.RAST.CDS.984 | -
4-(phosphonooxy)threonine:NAD oxidoreductase | Nicotinamide adenine dinucleotide + O-Phospho-4-hydroxy-L-threonine <-> 3-Amino-2-oxopropyl phosphate + Carbon dioxide + Nicotinamide adenine dinucleotide - reduced | cytosol | - | Psychrobacter_glaciei_A18_bc62__testmultiplegenomes.RAST.CDS.984 | -
pyridoxine 5-phosphate synthase | 3-Amino-2-oxopropyl phosphate + 1-deoxy-D-xylulose 5-phosphate -> 2 Water + proton + Pyridoxine 5-phosphate + hydrogenphosphate | cytosol | - | Psychrobacter_glaciei_A18_bc62__testmultiplegenomes.RAST.CDS.2432 | -
Pyridoxine 5-Phosphate Oxidase | O2 + Pyridoxine 5-phosphate -> Hydrogen peroxide + Pyridoxal 5-phosphate | cytosol | - | Psychrobacter_glaciei_A18_bc62__testmultiplegenomes.RAST.CDS.1471 | -
pyridoxine 5-phosphate oxidase (anaerboic | Nicotinamide adenine dinucleotide + Pyridoxine 5-phosphate -> proton + Nicotinamide adenine dinucleotide - reduced + Pyridoxal 5-phosphate | cytosol | - | - | -
Pyridoxamine 5-Phosphate Oxidase | Water + O2 + Pyridoxamine 5-phosphate -> Hydrogen peroxide + Ammonium + Pyridoxal 5-phosphate | cytosol | - | Psychrobacter_glaciei_A18_bc62__testmultiplegenomes.RAST.CDS.1471 | -
Pyridoxal Kinase | ATP + Pyridoxal -> ADP + proton + Pyridoxal 5-phosphate | cytosol | 2.7.1.35 | - | -

Genes: Psychrobacter_glaciei_A18_bc62__testmultiplegenomes.RAST.CDS.2747, Psychrobacter_glaciei_A18_bc62__testmultiplegenomes.RAST.CDS.1011, Psychrobacter_glaciei_A18_bc62__testmultiplegenomes.RAST.CDS.1471, Psychrobacter_glaciei_A18_bc62__testmultiplegenomes.RAST.CDS.2432, Psychrobacter_glaciei_A18_bc62__testmultiplegenomes.RAST.CDS.2326, Psychrobacter_glaciei_A18_bc62__testmultiplegenomes.RAST.CDS.984